A KEGG organism pathway
Organism: Oreochromis aureus (blue tilapia) (Eukaryotes > Animals > Fishes > other Teleostei)
The steps and any description are KEGG's general ones. This genome's genes are matched to them by orthology.

Reactions:
Malonyl-[acp] methyl ester => 3-Ketoglutaryl-[acp] methyl ester. Malonyl-[acp] methyl ester + Malonyl-[acyl-carrier protein] <=> 3-Ketoglutaryl-[acp] methyl ester + CO2 + Acyl-carrier protein (R10115, EC 2.3.1.179). Catalysed by 3-oxoacyl-[acyl-carrier-protein] synthase II: oxsm (116326942).
Glutaryl-[acp] methyl ester => 3-Ketopimeloyl-[acp] methyl ester. Glutaryl-[acp] methyl ester + Malonyl-[acyl-carrier protein] <=> 3-Ketopimeloyl-[acp] methyl ester + CO2 + Acyl-carrier protein (R10119, EC 2.3.1.179). Catalysed by 3-oxoacyl-[acyl-carrier-protein] synthase II: oxsm.
Biotin => Biotinyl-5'-AMP. ATP + Biotin <=> Diphosphate + Biotinyl-5'-AMP (R01074, EC 6.3.4.10, 6.3.4.11, 6.3.4.15, 6.3.4.9). Catalysed by biotin---protein ligase: hlcs (116335319).
Biotinyl-5'-AMP => Holo-[carboxylase]. Biotinyl-5'-AMP + Apo-[carboxylase] <=> AMP + Holo-[carboxylase] (R05145, EC 6.3.4.10, 6.3.4.11, 6.3.4.15, 6.3.4.9). Catalysed by biotin---protein ligase: hlcs.
Biocytin => L-Lysine + Biotin. Biocytin + H2O <=> Biotin + L-Lysine (R01077, EC 3.5.1.12). Catalysed by biotinidase: 116318428, 116333647, btd (116333669), 116333671.

Name of this pathway: Biotin metabolism - Oreochromis aureus (blue tilapia)
KEGG pathway oau00780
Class: Metabolism > Metabolism of cofactors and vitamins
